Fatty acid biosynthesis in Salisediminibacterium beveridgei

Class: Lipid metabolism. Proteins placed by automatic annotation (unreviewed entries).

Member: beta-ketoacyl-[acyl-carrier-protein] synthase III (EC 2.3.1.180); branched-chain beta-ketoacyl-[acyl-carrier-protein] synthase (EC 2.3.1.300). Genes: fabH-1 (BBEV_2027, A0A1D7QWJ1)
  malonyl-[ACP] + acetyl-CoA + H(+) = 3-oxobutanoyl-[ACP] + CO2 + CoA [RHEA:12080]
  2-methylpropanoyl-CoA + malonyl-[ACP] + H(+) = 4-methyl-3-oxopentanoyl-[ACP] + CO2 + CoA [RHEA:42268]
  butanoyl-CoA + malonyl-[ACP] + H(+) = 3-oxohexanoyl-[ACP] + CO2 + CoA [RHEA:42248]
  3-methylbutanoyl-CoA + malonyl-[ACP] + H(+) = 5-methyl-3-oxohexanoyl-[ACP] + CO2 + CoA [RHEA:42272]
  hexanoyl-CoA + malonyl-[ACP] + H(+) = 3-oxooctanoyl-[ACP] + CO2 + CoA [RHEA:42256]
  propanoyl-CoA + malonyl-[ACP] + H(+) = 3-oxopentanoyl-[ACP] + CO2 + CoA [RHEA:42244]
  (2S)-2-methylbutanoyl-CoA + malonyl-[ACP] + H(+) = (4S)-4-methyl-3-oxohexanoyl-[ACP] + CO2 + CoA [RHEA:42276]
  heptanoyl-CoA + malonyl-[ACP] + H(+) = 3-oxononanoyl-[ACP] + CO2 + CoA [RHEA:42260]
  pentanoyl-CoA + malonyl-[ACP] + H(+) = 3-oxoheptanoyl-[ACP] + CO2 + CoA [RHEA:42252]
Member: 3-oxoacyl-[acyl-carrier-protein] reductase (EC 1.1.1.100). Genes: fabG-2 (BBEV_1860, A0A1D7QW34), fabG-8 (BBEV_2962, A0A1D7QZ49)
  a (3R)-hydroxyacyl-[ACP] + NADP(+) = a 3-oxoacyl-[ACP] + NADPH + H(+) [RHEA:17397]
Member: beta-ketoacyl-[acyl-carrier-protein] synthase I (EC 2.3.1.41); beta-ketoacyl-[acyl-carrier-protein] synthase II (EC 2.3.1.179). Genes: fabF (BBEV_2026, A0A1D7QWK2)
  a fatty acyl-[ACP] + malonyl-[ACP] + H(+) = a 3-oxoacyl-[ACP] + holo-[ACP] + CO2 [RHEA:22836]
  (9Z)-hexadecenoyl-[ACP] + malonyl-[ACP] + H(+) = 3-oxo-(11Z)-octadecenoyl-[ACP] + holo-[ACP] + CO2 [RHEA:55040]
Other members. Genes: accB (BBEV_1301, A0A1D7QUG5), acpP (BBEV_1859, A0A1D7QW30)
